Organism: Aegilops tauschii
Source: MapMan bin assignment (PLAZA 5.0)

Ribonucleoprotein (1):
AET2Gv20323300

Ribonucleoprotein (2):
AET5Gv20864100, AET7Gv20675400

Ribonucleoprotein (1):
AET2Gv20989600

MapMan bin: RNA processing > organelle machinery > plastidial mRNA stabilisation
Identifier: 16.11.2
Parent bin: RNA processing > organelle machinery
Child terms with annotated genes: RNA processing > organelle machinery > plastidial mRNA stabilisation > ribonucleoprotein (CP29) (1); RNA processing > organelle machinery > plastidial mRNA stabilisation > ribonucleoprotein (CP31) (2); RNA processing > organelle machinery > plastidial mRNA stabilisation > ribonucleoprotein (CP33b) (1)
